MapMan bin: Nutrient uptake > nitrogen assimilation > ammonium assimilation > glutamate synthase activities > Fd-dependent glutamate synthase (Fd-GOGAT)
Species: Ananas comosus
Database: MapMan bin assignment (PLAZA 5.0)
Identifier: 25.1.4.2.1
Parent bin: Nutrient uptake > nitrogen assimilation > ammonium assimilation > glutamate synthase activities

Genes assigned to this bin (1):
- Aco019895
